Trehalose biosynthesis in Azorhizobium caulinodans ORS 571

Class: Glycan biosynthesis. Proteins placed by automatic annotation (unreviewed entries).

Member: alpha,alpha-trehalose-phosphate synthase (UDP-forming) (EC 2.4.1.15). Genes: AZC_0482 (A8IM42)
  D-glucose 6-phosphate + UDP-alpha-D-glucose = alpha,alpha-trehalose 6-phosphate + UDP + H(+) [RHEA:18889]
Member: trehalose-phosphatase (EC 3.1.3.12). Genes: AZC_0483 (A8IM43)
  alpha,alpha-trehalose 6-phosphate + H2O = alpha,alpha-trehalose + phosphate [RHEA:23420]
Other members. Genes: AZC_1403 (A8I1N5)
